Receptor: ACE2
Organism: Pan troglodytes

Ligands in cell-cell communication lists:
LSR: listed by ConnectomeDB2025; inferred from the human pair; PMID 39443717